Steroid biosynthesis in Lactobacillus sp.
Subsystem of Lactobacillus sp. N15.MGS-260 (Tjmoutinho/Lactobacillus), a genome-scale metabolic model of Lactobacillus sp.. It holds 3 reactions and 1 gene.
The model file names no subsystems; reactions are grouped by the subsystem or pathway that their identifiers have in BiGG, VMH, KEGG or MetaCyc, so a group may be only a fragment of its pathway.

reaction | equation | compartment | EC | gene rule | PMID
rxn07312_c: rxn07312 | S-Adenosyl-L-methionine + Cycloartenol ⇌ S-Adenosyl-homocysteine + H+ + 24-Methylenecycloartanol | cytosol | 2.1.1.41 | 1637506_._3_._peg_._25 | -
rxn03063_c: S-Adenosyl-L-methionine:zymosterol C-methyltransferase | S-Adenosyl-L-methionine + Zymosterol ⇌ S-Adenosyl-homocysteine + H+ + Fecosterol | cytosol | 2.1.1.41 | 1637506_._3_._peg_._25 | -
rxn02290_c: (S)-2,3-Epoxysqualene mutase (cyclizing, lanosterol-forming) | Lanosterol → Squalene 2,3-oxide | cytosol | 5.4.99.7 | - | -